A KEGG organism pathway
Organism: Caprimulgus europaeus (Eurasian nightjar)
The steps and any description are KEGG's general ones. This genome's genes are matched to them by orthology.
Only part of this genome's gene assignments is listed here.

Reaction sequence 1 (genes listed for only part of it):
1. Propanoyl-CoA <=> Propenoyl-CoA. Propanoyl-CoA + Oxygen <=> Propenoyl-CoA + Hydrogen peroxide (R12356, EC 1.3.3.6). Catalysed by acyl-CoA oxidase: ACOX3 (306718017), ACOX1 (306727105).
2. Propenoyl-CoA <=> 3-Hydroxypropionyl-CoA. 3-Hydroxypropionyl-CoA <=> Propenoyl-CoA + H2O (R03045, EC 4.2.1.17). Catalysed by enoyl-CoA hydratase: ECHS1 (306719906); enoyl-CoA hydratase / 3-hydroxyacyl-CoA dehydrogenase / 3,2-trans-enoyl-CoA isomerase: EHHADH (306721132); enoyl-CoA hydratase / long-chain 3-hydroxyacyl-CoA dehydrogenase: HADHA (306728102).
3. 3-Hydroxypropionyl-CoA <=> 3-Hydroxypropanoate. 3-Hydroxypropanoate + CoA <=> 3-Hydroxypropionyl-CoA + H2O (R03158, EC 3.1.2.4). Catalysed by 3-hydroxyisobutyryl-CoA hydrolase: HIBCH (306722990).
4. 3-Hydroxypropanoate <=> 3-Oxopropanoate. Reaction R01608.
5. 3-Oxopropanoate => Acetyl-CoA. Reaction R00705 or R00706.

Further reactions:
* Carnosine => beta-Alanine + L-Histidine. Carnosine + H2O <=> beta-Alanine + L-Histidine (R01166, EC 3.4.13.20). Catalysed by beta-Ala-His dipeptidase: CNDP1 (306716631).
* beta-Alanyl-N(pi)-methyl-L-histidine => beta-Alanine. beta-Alanyl-N(pi)-methyl-L-histidine + H2O <=> beta-Alanine + N(pi)-Methyl-L-histidine (R03288, EC 3.4.13.20). Catalysed by beta-Ala-His dipeptidase: CNDP1.
* L-Aspartate => beta-Alanine. L-Aspartate <=> beta-Alanine + CO2 (R00489, EC 4.1.1.15). Catalysed by glutamate decarboxylase: GAD2 (306720432), GAD1 (306723045).
* Malonyl-CoA => Acetyl-CoA. Malonyl-CoA <=> Acetyl-CoA + CO2 (R00233, EC 4.1.1.9). Catalysed by malonyl-CoA decarboxylase: MLYCD (306724408).
* 5,6-Dihydrouracil <=> Uracil. 5,6-Dihydrouracil + NADP+ <=> Uracil + NADPH + H+ (R00978, EC 1.3.1.2). Catalysed by dihydropyrimidine dehydrogenase (NADP+): DPYD (306723567).
* 3-Ureidopropionate <=> beta-Alanine. 3-Ureidopropionate + H2O <=> beta-Alanine + CO2 + Ammonia (R00905, EC 3.5.1.6). Catalysed by beta-ureidopropionase: UPB1 (306726585).
* 3-Aminopropanal => beta-Alanine. 3-Aminopropanal + NAD+ + H2O <=> beta-Alanine + NADH + H+ (R00904, EC 1.2.1.3). Catalysed by aldehyde dehydrogenase family 9 member A1: ALDH9A1 (306723655).
* 4-Aminobutyraldehyde => 4-Aminobutanoate. 4-Aminobutyraldehyde + NAD+ + H2O <=> 4-Aminobutanoate + NADH + H+ (R02549, EC 1.2.1.3). Catalysed by aldehyde dehydrogenase family 9 member A1: ALDH9A1.

The pathway described above: beta-Alanine metabolism - Caprimulgus europaeus (Eurasian nightjar)
KEGG pathway ceur00410
Class: Metabolism > Metabolism of other amino acids
